Organism: Actinidia chinensis
Source: MapMan bin assignment (PLAZA 5.0)

Genes assigned to this bin (1):
- Actinidia06650

MapMan bin: Protein biosynthesis > organelle machinery > mitochondrial ribosome > large ribosomal subunit proteome > component mtRPL17
Identifier: 17.7.1.1.16
Parent bin: Protein biosynthesis > organelle machinery > mitochondrial ribosome > large ribosomal subunit proteome
